# Protein homeostasis > ubiquitin-proteasome system > N-degron pathways > Arg/N-degron pathway

Organism: Marchantia polymorpha
Source: MapMan bin assignment (MapMan store resource 538)

Protein homeostasis > ubiquitin-proteasome system > N-degron pathways > Arg/N-degron pathway > N-terminal modification (4):
mapoly0070s0038 mapoly0067s0057 mapoly0062s0037 mapoly0087s0073

Protein homeostasis > ubiquitin-proteasome system > N-degron pathways > Arg/N-degron pathway > Arg/N-recognin activities (2):
mapoly0028s0055, mapoly0123s0014

Identifier: 19.2.1.2
Parent bin: Protein homeostasis > ubiquitin-proteasome system > N-degron pathways
Child terms with annotated genes: Protein homeostasis > ubiquitin-proteasome system > N-degron pathways > Arg/N-degron pathway > N-terminal modification (4); Protein homeostasis > ubiquitin-proteasome system > N-degron pathways > Arg/N-degron pathway > Arg/N-recognin activities (2)
